Organism: Setaria italica
Source: SetariaCyc table of 20230103 (computationally predicted pathway/genome database)

Reactions in order:
1. 3-methyl-2-oxobutanoate + a [BCAA dehydrogenase E2 protein] N6-lipoyl-L-lysine + H+ => an [apo BCAA dehydrogenase E2 protein] N6-S-[2-methylpropanoyl]dihydrolipoyl-L-lysine + CO2 (EC 1.2.4.4)
   enzyme: 3-methyl-2-oxobutanoate dehydrogenase, encoded by Seita.5G156300, Seita.7G280800, Seita.3G008700, Seita.8G008900, Seita.2G408200, Seita.2G046000
   follows step 3
2. an [apo BCAA dehydrogenase E2 protein] N6-S-[2-methylpropanoyl]dihydrolipoyl-L-lysine + coenzyme A => isobutanoyl-CoA + an [apo BCAA dehydrogenase E2 protein] N6-dihydrolipoyl-L-lysine (EC 2.3.1.168)
   enzyme: dihydrolipoyllysine-residue (2-methylpropanoyl)transferase, encoded by Seita.5G021800
3. an [apo BCAA dehydrogenase E2 protein] N6-dihydrolipoyl-L-lysine + NAD+ <=> a [BCAA dehydrogenase E2 protein] N6-lipoyl-L-lysine + NADH + H+ (EC 1.8.1.4)
   enzyme: dihydrolipoyl dehydrogenase, encoded by Seita.8G040200, Seita.7G268900, Seita.7G270500, Seita.5G158800, Seita.5G156300

Genes (11): Seita.5G156300, Seita.7G280800, Seita.3G008700, Seita.8G008900, Seita.2G408200, Seita.2G046000, Seita.5G021800, Seita.8G040200, Seita.7G268900, Seita.7G270500, Seita.5G158800

This is the pathway 2-oxoisovalerate decarboxylation to isobutanoyl-CoA

Identifier: PWY-5046
Synonyms: branched-chain α-keto acid dehydrogenase system; branched-chain α-keto acid dehydrogenase complex; branched-chain 2-oxo acid dehydrogenase complex; branched-chain 2-oxo acid dehydrogenase system
Pathway class: Respiration
Evidence in the reference record: computational

Summary (from the reference record of this pathway):
General information: Branched-chain α-keto acid dehydrogenase, also known as BCKDH, is a mitochondrial multienzyme complex that catalyzes the oxidative decarboxylation of branched-chain α-keto acids, which are the result of the deamination of branched-chain amino acids, such as L-leucine, L-isoleucine and L-valine (see superpathway of leucine, valine, and isoleucine biosynthesis). BCKDH is composed of three catalytic units: (i) a branched-chain α-keto acid decarboxylase, also refered to as E1 subunit (EC 1.2.4.4). This subunit is itself composed of two types of subunits: E1α and E1β; (ii) a dihydrolipoyl transacylase, E2 (EC 2.3.1.168), which was shown to form a 24-mer core with octagonal symmetry [PMID 10933498]; and (iii) a dihydrolipoyl dehydrogenase E3 (EC 1.8.1.4).
